LPS core biosynthesis in Pseudovibrio axinellae

Class: Bacterial outer membrane biogenesis. Proteins placed by automatic annotation (unreviewed entries).

Member: lipid IVA 3-deoxy-D-manno-octulosonic acid transferase (EC 2.4.99.12). Genes: waaA (PsAD2_02258, A0A165YDG6)
  lipid IVA (E. coli) + CMP-3-deoxy-beta-D-manno-octulosonate = alpha-Kdo-(2->6)-lipid IVA (E. coli) + CMP + H(+) [RHEA:28066]
